Glutamate metabolism in Loktanella sediminum DSM 28715
Subsystem of EMBL GEMs Loktanella sediminum DSM 28715, a genome-scale metabolic model of Loktanella sediminum DSM 28715. It holds 4 reactions and 7 genes.
The model file names no subsystems; reactions are grouped by the subsystem or pathway that their identifiers have in BiGG, VMH, KEGG or MetaCyc, so a group may be only a fragment of its pathway.

reaction | equation | compartment | EC | gene rule | PMID
Glutamine synthetase | ATP + L-Glutamate + Ammonium -> ADP + L-Glutamine + H+ + Phosphate | cytosol | 6.3.1.2 | WP_072898423.1 or WP_072898425.1 or WP_072898495.1 or WP_072899648.1 | -
Glutamate synthase (NADPH) | 2-Oxoglutarate + L-Glutamine + H+ + NADPH -> 2 L-Glutamate + NADP+ | cytosol | 1.4.1.13 | WP_072900853.1 and WP_072900854.1 | -
Glutamate dehydrogenase  NAD | L-Glutamate + H2O + NAD+ -> 2-Oxoglutarate + H+ + NADH + Ammonium | cytosol | 1.4.1.4 | WP_072899881.1 | -
Glutamate dehydrogenase (NADP) | L-Glutamate + H2O + NADP+ <-> 2-Oxoglutarate + H+ + NADPH + Ammonium | cytosol | 1.4.1.4 | WP_072899881.1 | -

Genes: WP_072898423.1, WP_072898425.1, WP_072898495.1, WP_072899648.1, WP_072899881.1, WP_072900853.1, WP_072900854.1